Organism: Fonsecaea erecta. Proteins placed by automatic annotation (unreviewed entries).

Member: pyridoxal 5'-phosphate synthase (glutamine hydrolyzing) (EC 4.3.3.6). Genes: AYL99_07856 (A0A178ZBH3), AYL99_03552 (A0A178ZNF8)
  aldehydo-D-ribose 5-phosphate + D-glyceraldehyde 3-phosphate + L-glutamine = pyridoxal 5'-phosphate + L-glutamate + phosphate + 3 H2O + H(+) [RHEA:31507]

Pathway: pyridoxal 5'-phosphate biosynthesis (cofactor biosynthesis) in Fonsecaea erecta.
